Pathway: Biosynthesis of various plant secondary metabolites - Polaribacter sejongensis
KEGG pathway pun00999
Organism: Polaribacter sejongensis (Prokaryotes > Bacteria > Bacteroidota > Polaribacter)
Derived from the reference map by orthology, which does not show that the pathway is active here.
Class: Metabolism > Biosynthesis of other secondary metabolites

## Reactions
L-Methionine => S-Adenosyl-L-methionine. Orthophosphate + Diphosphate + S-Adenosyl-L-methionine <=> ATP + L-Methionine + H2O (R00177, EC 2.5.1.6). Catalysed by S-adenosylmethionine synthetase: metK (NQP51_08855).
cis-beta-D-Glucosyl-2-hydroxycinnamate => cis-2-Hydroxycinnamate. cis-beta-D-Glucosyl-2-hydroxycinnamate + H2O <=> cis-2-Hydroxycinnamate + D-Glucose (R04998, EC 3.2.1.21). Catalysed by beta-glucosidase: bglX (NQP51_06465), NQP51_06470, bglX (NQP51_12715), NQP51_14080, NQP51_14710, NQP51_00960, NQP51_00650; beta-glucosidase: NQP51_00925.
